UMP biosynthesis via salvage pathway in Spirosoma oryzae

Class: Pyrimidine metabolism. Proteins placed by automatic annotation (unreviewed entries).

Other members. Genes: CLV58_112136 (A0A2T0ST06)
